Fanconi anemia pathway - Atta cephalotes (leaf cutting ant)
KEGG pathway acep03460
Organism: Atta cephalotes (leaf cutting ant) (Eukaryotes > Animals > Insects > Hymenoptera)
Derived from the reference map by orthology, which does not show that the pathway is active here.
Class: Genetic Information Processing > Replication and repair

The Fanconi anemia pathway is required for the efficient repair of damaged DNA, especially interstrand cross-links (ICLs). DNA ICL is directly recognized by FANCM and associated proteins, that recruit the FA core complex. The FA core complex monoubiquitinates FANCD2 and FANCI. The monoubiquitinated FANCD2/FANCI becomes an active form and interacts with a series of DNA repair proteins and facilitates downstream repair pathways. Fanconi anemia is caused by mutations in one of at least 13 FA genes and is characterized by congenital growth abnormalities, bone marrow failure and cancer predisposition.

[Interactions and regulation (reference wiring, genes placed by orthology)]
  105623600 [ATR] phosphorylates FANCI.
  105623600 [ATR] phosphorylates 105618280 [BRCA1].
  The complex of Usp1 + 105622530 [WDR48] inhibits Fancl.
  Fancl ubiquitinates FANCI.
  The complex of Blm + 105625659 [RMI1] + Top3alpha/Top3beta binds RpA-70/RPA2/105618821 [RPA3].
  105626341 [BRIP1] binds 105622356 [BRCA2].
  105626341 [BRIP1] activates the complex of Mlh1 + Pms2.
  105622356 [BRCA2] activates spn-A.
  105627625 [FAN1] activates the complex of Mlh1 + Pms2.

[Genes]
  105623600: serine/threonine-protein kinase ATR [K06640; EC 2.7.11.1]
  Fancl (105626964): E3 ubiquitin-protein ligase FANCL [K10606; EC 2.3.2.27]
  105622530: WD repeat-containing protein 48 [K15361]
  Usp1 (105626913): ubiquitin carboxyl-terminal hydrolase 1 [K11832; EC 3.4.19.12]
  FANCI (105622100): Fanconi anemia group I protein [K10895]
  105622356: breast cancer type 2 susceptibility protein homolog [K08775]
  spn-A (105620189): DNA repair protein RAD51 homolog B [K04482]
  105618280: uncharacterized protein LOC105618280 [K10605; EC 2.3.2.27]
  105626341: Fanconi anemia group J protein homolog [K15362; EC 5.6.2.3]
  105627625: fanconi-associated nuclease 1-like [K15363; EC 3.1.21.-, 3.1.4.1]
  Mlh1 (105626706): DNA mismatch repair protein Mlh1 [K08734]
  Pms2 (105619451): mismatch repair endonuclease PMS2 [K10858]
  Rev1 (105624201): LOW QUALITY PROTEIN: DNA repair protein REV1 [K03515; EC 2.7.7.-]
  DNApol-zeta (105618452): DNA polymerase zeta catalytic subunit [K02350; EC 2.7.7.7]
  DNApol-eta (105622666): DNA polymerase eta [K03509; EC 2.7.7.7]
  PolI (105627706): DNA polymerase iota [K03510; EC 2.7.7.7]
  105625659: recQ-mediated genome instability protein 1-like [K10990]
  Top3alpha (105621056): DNA topoisomerase 3-alpha-like [K03165; EC 5.6.2.1]
  Top3beta (105624564): DNA topoisomerase 3-beta-1 [K03165; EC 5.6.2.1]
  Blm (105625034): Bloom syndrome protein homolog [K10901; EC 5.6.2.4]
  RpA-70 (105620230): replication protein A 70 kDa DNA-binding subunit [K07466]
  RPA2 (105623024): replication protein A 32 kDa subunit [K10739]
  105618821: uncharacterized protein LOC105618821 [K10740]
  mus81 (105626057): crossover junction endonuclease MUS81 [K08991; EC 3.1.22.-]
  mms4 (105619982): crossover junction endonuclease EME1-like [K10882; EC 3.1.22.-]
  mei-9 (105625745): LOW QUALITY PROTEIN: DNA repair endonuclease XPF [K10848; EC 3.1.-.-]
  Ercc1 (105619747): DNA excision repair protein ERCC-1 [K10849]
  slx1 (105620436): structure-specific endonuclease subunit slx1 [K15078; EC 3.6.1.-]
